A KEGG organism pathway
Organism: Enterococcus rotai (Prokaryotes > Bacteria > Bacilli > Enterococcus)
Projected from a reference pathway through KEGG orthologs, so not all of it need apply to this organism.
Only part of this genome's gene assignments is listed here.

## Reactions
D-Glutamine => D-Glutamate. D-Glutamine + H2O <=> D-Glutamate + Ammonia (R01579, EC 3.5.1.2). Catalysed by phosphoribosylformylglycinamidine synthase subunit PurQ / glutaminase: ATZ35_14350.
D-Glutamate => UDP-N-acetylmuramoyl-L-alanyl-D-glutamate. ATP + UDP-N-acetylmuramoyl-L-alanine + D-Glutamate <=> ADP + Orthophosphate + UDP-N-acetylmuramoyl-L-alanyl-D-glutamate (R02783, EC 6.3.2.9). Catalysed by UDP-N-acetylmuramoylalanine--D-glutamate ligase: murD (ATZ35_08965).

The pathway described above: D-Amino acid metabolism - Enterococcus rotai
KEGG pathway erx00470
Class: Metabolism > Metabolism of other amino acids
